Glutathione metabolism in Sphingomonas ginkgonis

Class: Sulfur metabolism. Proteins placed by automatic annotation (unreviewed entries).

Member: glutathione gamma-glutamate hydrolase (EC 3.4.19.13); gamma-glutamyltransferase (EC 2.3.2.2). Genes: ggt (HMF7854_01540, A0A3R9Y3Y8)
  glutathione + H2O = L-cysteinylglycine + L-glutamate [RHEA:28807]
  an S-substituted glutathione + H2O = an S-substituted L-cysteinylglycine + L-glutamate [RHEA:59468]
  an N-terminal (5-L-glutamyl)-[peptide] + an alpha-amino acid = 5-L-glutamyl amino acid + an N-terminal L-alpha-aminoacyl-[peptide] [RHEA:23904]
